Organism: Amborella trichopoda
Source: MapMan bin assignment (PLAZA 5.0)

NADP-reduction-targeted (3):
ATR0665G624, ATR0776G046, ATR1134G135

Non-NADP-reduction-targeted (2):
ATR0796G077, ATR0697G138

MapMan bin: Photosynthesis > photophosphorylation > linear electron flow > ferredoxin electron carrier activities
Identifier: 1.1.5.1
Parent bin: Photosynthesis > photophosphorylation > linear electron flow
Child terms with annotated genes: Photosynthesis > photophosphorylation > linear electron flow > ferredoxin electron carrier activities > NADP-reduction-targeted ferredoxin (Fd) (3); Photosynthesis > photophosphorylation > linear electron flow > ferredoxin electron carrier activities > non-NADP-reduction-targeted ferredoxin (FdC) (2)
